Organism: Bos taurus
Category: Metabolite Pathway / Metabolic
Propagated by homology from SMP0000452

Description
2-oxobutanoate, also known as 2-Ketobutyric acid, is a 2-keto acid that is commonly produced in the metabolism of amino acids such as methionine and threonine. Like other 2-keto acids, degradation of 2-oxobutanoate occurs in the mitochondrial matrix and begins with oxidative decarboxylation to its acyl coenzyme A derivative, propionyl-CoA. This reaction is mediated by a class of large, multienzyme complexes called 2-oxo acid dehydrogenase complexes. While no 2-oxo acid dehydrogenase complex is specific to 2-oxobutanoate, numerous complexes can catalyze its reaction. In this pathway the branched-chain alpha-keto acid dehydrogenase complex is depicted. All 2-oxo acid dehydrogenase complexes consist of three main components: a 2-oxo acid dehydrogenase (E1) with a thiamine pyrophosphate cofactor, a dihydrolipoamide acyltransferase (E2) with a lipoate cofactor, and a dihydrolipoamide dehydrogenase (E3) with a flavin cofactor. E1 binds the 2-oxobutanoate to the lipoate on E2, which then transfers the propionyl group to coenzyme A, producing propionyl-CoA and reducing the lipoate. E3 then transfers protons to NAD in order to restore the lipoate. Propionyl-CoA carboxylase transforms the propionyl-CoA to S-methylmalonyl-CoA, which is then converted to R-methylmalonyl-CoA via methylmalonyl-CoA epimerase. In the final step, methylmalonyl-CoA mutase acts on the R-methylmalonyl-CoA to produce succinyl-CoA.

Steps
1. Transport: L-Threonine [Extracellular Space] => L-Threonine [Cytosol]
2. L-Threonine => Ammonia + 2-Ketobutyric acid; catalysed by L-serine dehydratase/L-threonine deaminase (SDS); in Cytosol
3. Transport: 2-Ketobutyric acid [Cytosol] => 2-Ketobutyric acid [Mitochondrion]
4. NAD + 2-Ketobutyric acid + Coenzyme A => Propionyl-CoA + NADH; catalysed by branched-chain alpha-keto dehydrogenase complex (DLD, DBT, BCKDHB, BCKDHA); EC 2.3.1.168; in Mitochondrion
5. Adenosine triphosphate + Propionyl-CoA + Hydrogen carbonate => S-Methylmalonyl-CoA + Adenosine diphosphate + Hydrogen; catalysed by Propionyl-CoA carboxylase (PC, PCCB); EC 6.4.1.3; in Mitochondrion
6. S-Methylmalonyl-CoA => R-Methylmalonyl-CoA; catalysed by Methylmalonyl-CoA epimerase, mitochondrial (MCEE); EC 5.1.99.1; in Cytosol
7. R-Methylmalonyl-CoA => Succinyl-CoA; catalysed by Methylmalonyl-CoA mutase, mitochondrial (MUT); EC 5.4.99.2; in Mitochondrion

Linked pathways
Methionine Metabolism (SMP0000033) via 2-Ketobutyric acid; Citric Acid Cycle (SMP0000057) via Succinyl-CoA; Homocysteine Degradation (SMP0000455) via 2-Ketobutyric acid

Proteins
Methylmalonyl-CoA mutase, mitochondrial (MUT, Q9GK13); Methylmalonyl-CoA epimerase, mitochondrial (MCEE, Q2KIZ3); Pyruvate carboxylase, mitochondrial (PC, Q866R1); L-serine dehydratase/L-threonine deaminase (SDS, Q0VCW4); 2-oxoisovalerate dehydrogenase subunit beta, mitochondrial (BCKDHB, Q28047); 2-oxoisovalerate dehydrogenase subunit alpha, mitochondrial (BCKDHA, P11178); Lipoamide acyltransferase component of branched-chain alpha-keto acid dehydrogenase complex, mitochondrial (DBT, A7YWE9); Dihydrolipoyl dehydrogenase (DLD, F1N206); Propionyl-CoA carboxylase beta chain, mitochondrial (PCCB, Q2TBR0)

Metabolites
2-Ketobutyric acid; Adenosine diphosphate; Adenosine triphosphate; Ammonia; Coenzyme A; Hydrogen; Hydrogen carbonate; L-Threonine; NAD; NADH; Propionyl-CoA; R-Methylmalonyl-CoA; S-Methylmalonyl-CoA; Succinyl-CoA

References
PMID 3049570, PMID 2837277, PMID 3245861, PMID 19393038, PMID 2322554, PMID 1730724, PMID 3379058, PMID 283398, PMID 15248600

Pathway: Threonine and 2-Oxobutanoate Degradation (SMP0087262, PW088281)